Phosphatidylethanolamine biosynthesis in Aspergillus fumigatus Af293

Class: Phospholipid metabolism. Proteins placed by automatic annotation (unreviewed entries).

Sub-pathway: phosphatidylethanolamine from CDP-diacylglycerol
Step 1 of 2: CDP-diacylglycerol--serine O-phosphatidyltransferase (EC 2.7.8.8). Genes: AFUA_4G13680 (Q4WQQ9)
  a CDP-1,2-diacyl-sn-glycerol + L-serine = a 1,2-diacyl-sn-glycero-3-phospho-L-serine + CMP + H(+) [RHEA:16913]
Step 2 of 2: phosphatidylserine decarboxylase (EC 4.1.1.65). Genes: PSD1 (AFUA_1G15760, Q4WRM8), PSD2 (AFUA_3G13970, Q4WYR4)
  a 1,2-diacyl-sn-glycero-3-phospho-L-serine + H(+) = a 1,2-diacyl-sn-glycero-3-phosphoethanolamine + CO2 [RHEA:20828]

Not placed at a step:
Other members. Genes: AFUA_4G05940 (Q4WNJ2), AFUA_1G16930 (Q4WRA9)
